Organism: Shewanella algae. Proteins placed by automatic annotation (unreviewed entries).

Sub-pathway: L-histidine from 5-phospho-alpha-D-ribose 1-diphosphate
Step 1 of 9: ATP phosphoribosyltransferase (EC 2.4.2.17). Genes: hisG (NCTC10738_03672, A0A1S2TSY8)
  1-(5-phospho-beta-D-ribosyl)-ATP + diphosphate = 5-phospho-alpha-D-ribose 1-diphosphate + ATP [RHEA:18473]
Step 3 of 9: phosphoribosyl-AMP cyclohydrolase (EC 3.5.4.19); phosphoribosyl-ATP diphosphatase (EC 3.6.1.31). Genes: hisE (NCTC10738_03665, A0A380BPU0)
  1-(5-phospho-beta-D-ribosyl)-5'-AMP + H2O = 1-(5-phospho-beta-D-ribosyl)-5-[(5-phospho-beta-D-ribosylamino)methylideneamino]imidazole-4-carboxamide [RHEA:20049]
  1-(5-phospho-beta-D-ribosyl)-ATP + H2O = 1-(5-phospho-beta-D-ribosyl)-5'-AMP + diphosphate + H(+) [RHEA:22828]
Step 4 of 9: 1-(5-phosphoribosyl)-5-[(5-phosphoribosylamino)methylideneamino]imidazole-4-carboxamide isomerase (EC 5.3.1.16). Genes: hisA (NCTC10738_03667, A0A380BNV2)
  1-(5-phospho-beta-D-ribosyl)-5-[(5-phospho-beta-D-ribosylamino)methylideneamino]imidazole-4-carboxamide = 5-[(5-phospho-1-deoxy-D-ribulos-1-ylimino)methylamino]-1-(5-phospho-beta-D-ribosyl)imidazole-4-carboxamide [RHEA:15469]
Step 5 of 9: imidazole glycerol-phosphate synthase (EC 4.3.2.10). Genes: hisF (NCTC10738_03666, A0A380BQV0)
  5-[(5-phospho-1-deoxy-D-ribulos-1-ylimino)methylamino]-1-(5-phospho-beta-D-ribosyl)imidazole-4-carboxamide + L-glutamine = D-erythro-1-(imidazol-4-yl)glycerol 3-phosphate + 5-amino-1-(5-phospho-beta-D-ribosyl)imidazole-4-carboxamide + L-glutamate + H(+) [RHEA:24793]
Step 5 of 9: imidazole glycerol-phosphate synthase (EC 4.3.2.10); glutaminase (EC 3.5.1.2). Genes: hisH (NCTC10738_03668, A0A380BNW0)
  5-[(5-phospho-1-deoxy-D-ribulos-1-ylimino)methylamino]-1-(5-phospho-beta-D-ribosyl)imidazole-4-carboxamide + L-glutamine = D-erythro-1-(imidazol-4-yl)glycerol 3-phosphate + 5-amino-1-(5-phospho-beta-D-ribosyl)imidazole-4-carboxamide + L-glutamate + H(+) [RHEA:24793]
  L-glutamine + H2O = L-glutamate + NH4(+) [RHEA:15889]
Step 6 of 9: imidazoleglycerol-phosphate dehydratase (EC 4.2.1.19); histidinol-phosphatase (EC 3.1.3.15). Genes: hisB (NCTC10738_03669, A0A380BQW1)
  D-erythro-1-(imidazol-4-yl)glycerol 3-phosphate = 3-(imidazol-4-yl)-2-oxopropyl phosphate + H2O [RHEA:11040]
  L-histidinol phosphate + H2O = L-histidinol + phosphate [RHEA:14465]
Step 7 of 9: histidinol-phosphate transaminase (EC 2.6.1.9). Genes: hisC_2 (NCTC10738_03670, A0A380BQW9)
  L-histidinol phosphate + 2-oxoglutarate = 3-(imidazol-4-yl)-2-oxopropyl phosphate + L-glutamate [RHEA:23744]
Step 9 of 9: histidinol dehydrogenase (EC 1.1.1.23). Genes: hisD (NCTC10738_03671, A0A380BNZ2)
  L-histidinol + 2 NAD(+) + H2O = L-histidine + 2 NADH + 3 H(+) [RHEA:20641]

Pathway: L-histidine biosynthesis (amino-acid biosynthesis) in Shewanella algae.
